Photosynthesis > photophosphorylation > chlororespiration > NADH dehydrogenase-like (NDH) complex > subcomplex A > component NdhN
Cardamine hirsuta, MapMan bin assignment (PLAZA 5.0)

Identifier: 1.1.8.1.2.7
Parent bin: Photosynthesis > photophosphorylation > chlororespiration > NADH dehydrogenase-like (NDH) complex > subcomplex A

Genes assigned to this bin (1):
- CARHR272050
